A KEGG organism pathway
Organism: Rhodovulum sp. P5 (Prokaryotes > Bacteria > Alphaproteobacteria > Rhodovulum)
Projected from a reference pathway through KEGG orthologs, so not all of it need apply to this organism.

Reaction sequence 1 (genes listed for only part of it):
1. GTP => 2,5-Diamino-6-(5-phospho-D-ribosylamino)pyrimidin-4(3H)-one. GTP + 4 H2O <=> Formate + 2,5-Diamino-6-(5-phospho-D-ribosylamino)pyrimidin-4(3H)-one + 2 Orthophosphate (R00425, EC 3.5.4.25). Catalysed by GTP cyclohydrolase II: RGUI_1828; 3,4-dihydroxy 2-butanone 4-phosphate synthase / GTP cyclohydrolase II: RGUI_3742.
2. 2,5-Diamino-6-(5-phospho-D-ribosylamino)pyrimidin-4(3H)-one => 5-Amino-6-(5'-phosphoribosylamino)uracil. 2,5-Diamino-6-(5-phospho-D-ribosylamino)pyrimidin-4(3H)-one + H2O <=> 5-Amino-6-(5'-phosphoribosylamino)uracil + Ammonia (R03459, EC 3.5.4.26). Catalysed by diaminohydroxyphosphoribosylaminopyrimidine deaminase / 5-amino-6-(5-phosphoribosylamino)uracil reductase: RGUI_1930.
3. 5-Amino-6-(5'-phosphoribosylamino)uracil => 5-Amino-6-(5'-phospho-D-ribitylamino)uracil. 5-Amino-6-(5'-phospho-D-ribitylamino)uracil + NADP+ <=> 5-Amino-6-(5'-phosphoribosylamino)uracil + NADPH + H+ (R03458, EC 1.1.1.193). Catalysed by diaminohydroxyphosphoribosylaminopyrimidine deaminase / 5-amino-6-(5-phosphoribosylamino)uracil reductase: RGUI_1930.
4. 5-Amino-6-(5'-phospho-D-ribitylamino)uracil => 5-Amino-6-(1-D-ribitylamino)uracil. Reaction R07280. No gene is listed for this step.
5. New starting compound: D-Ribulose 5-phosphate => L-3,4-Dihydroxybutan-2-one 4-phosphate. D-Ribulose 5-phosphate <=> L-3,4-Dihydroxybutan-2-one 4-phosphate + Formate (R07281, EC 4.1.99.12). Catalysed by 3,4-dihydroxy 2-butanone 4-phosphate synthase / GTP cyclohydrolase II: RGUI_3742.
6. 5-Amino-6-(1-D-ribitylamino)uracil + L-3,4-Dihydroxybutan-2-one 4-phosphate => 6,7-Dimethyl-8-(D-ribityl)lumazine. 5-Amino-6-(1-D-ribitylamino)uracil + L-3,4-Dihydroxybutan-2-one 4-phosphate <=> 6,7-Dimethyl-8-(D-ribityl)lumazine + 2 H2O + Orthophosphate (R04457, EC 2.5.1.78). Catalysed by 6,7-dimethyl-8-ribityllumazine synthase: RGUI_3743.
7. 6,7-Dimethyl-8-(D-ribityl)lumazine => Riboflavin. 2 6,7-Dimethyl-8-(D-ribityl)lumazine <=> Riboflavin + 5-Amino-6-(1-D-ribitylamino)uracil (R00066, EC 2.5.1.9). Catalysed by riboflavin synthase: RGUI_3739.
8. Riboflavin => FMN. ATP + Riboflavin <=> ADP + FMN (R00549, EC 2.7.1.26). Catalysed by riboflavin kinase / FMN adenylyltransferase: RGUI_1404.
9. FMN => FAD. ATP + FMN <=> Diphosphate + FAD (R00161, EC 2.7.7.2). Catalysed by riboflavin kinase / FMN adenylyltransferase: RGUI_1404.

Further reactions:
- FMN => Reduced FMN. Reduced FMN + NAD+ <=> FMN + NADH + H+ (R05705, EC 1.5.1.42). Catalysed by sulfoquinovose monooxygenase component: RGUI_3441.
- Reduced FMN => Dimethylbenzimidazole. Reduced FMN + Oxygen <=> Dimethylbenzimidazole + D-Erythrose 4-phosphate + H2O (R09083, EC 1.13.11.79). Catalysed by 5,6-dimethylbenzimidazole synthase: RGUI_2964.
- Dimethylallyl diphosphate => Dimethylallyl phosphate. Dimethylallyl diphosphate + H2O <=> Dimethylallyl phosphate + Orthophosphate (R12896, EC 3.6.1.-). Catalysed by ADP-ribose diphosphatase: RGUI_1022.
- Prenol => Dimethylallyl phosphate. Prenol + ATP <=> Dimethylallyl phosphate + ADP (R12897, EC 2.7.1.-). Catalysed by hydroxyethylthiazole kinase: RGUI_0934.

This pathway is Riboflavin metabolism - Rhodovulum sp. P5.
KEGG pathway rhc00740
Class: Metabolism > Metabolism of cofactors and vitamins
